L-methionine biosynthesis via de novo pathway in Carbonactinospora thermoautotrophica

Class: Amino-acid biosynthesis. Proteins placed by automatic annotation (unreviewed entries).

Sub-pathway: L-homoserine from L-aspartate
Step 1 of 3: aspartate kinase (EC 2.7.2.4). Genes: LI90_314 (A0A132MHX1), LI90_2496 (A0A132MUI9)
  L-aspartate + ATP = 4-phospho-L-aspartate + ADP [RHEA:23776]
Step 2 of 3: aspartate-semialdehyde dehydrogenase (EC 1.2.1.11). Genes: asd (LI90_315, A0A132MI50)
  L-aspartate 4-semialdehyde + phosphate + NADP(+) = 4-phospho-L-aspartate + NADPH + H(+) [RHEA:24284]
Step 3 of 3: homoserine dehydrogenase (EC 1.1.1.3). Genes: LI90_1131 (A0A132NBK2)
  L-homoserine + NAD(+) = L-aspartate 4-semialdehyde + NADH + H(+) [RHEA:15757]
  L-homoserine + NADP(+) = L-aspartate 4-semialdehyde + NADPH + H(+) [RHEA:15761]

Sub-pathway: L-methionine from L-homocysteine (MetH route)
Step 1 of 1: methionine synthase (EC 2.1.1.13). Genes: LI90_2343 (A0A132MTU2)
  (6S)-5-methyl-5,6,7,8-tetrahydrofolate + L-homocysteine = (6S)-5,6,7,8-tetrahydrofolate + L-methionine [RHEA:11172]
